Lysine biosynthesis in Thalassotalea crassostreae LPB0090

Genome GCF_001831495.1 (Gammaproteobacteria); 10 of 12 orthologous groups present.

- MetL1, Aspartate kinase (COG0527; EC 2.7.2.4): LT090_RS03610 (WP_068546150.1, 818 aa), LT090_RS04000 (WP_068546083.1, 406 aa), LT090_RS07830 (WP_068547576.1, 450 aa), LT090_RS15105 (WP_068544376.1, 804 aa)
  L-aspartate + ATP = 4-phospho-L-aspartate + ADP
- Asd, Aspartate-semialdehyde dehydrogenase (COG0136; EC 1.2.1.11): LT090_RS12430 (WP_068545655.1, 338 aa)
  L-aspartate 4-semialdehyde + phosphate + NADP(+) = 4-phospho-L-aspartate + NADPH + H(+)
- DapA, 4-hydroxy-tetrahydrodipicolinate synthase (COG0329; EC 4.3.3.7): LT090_RS13180 (WP_082897278.1, 302 aa), LT090_RS14005 (WP_068545857.1, 299 aa)
  L-aspartate 4-semialdehyde + pyruvate = (2S,4S)-4-hydroxy-2,3,4,5-tetrahydrodipicolinate + H2O + H(+)
- DapB, 4-hydroxy-tetrahydrodipicolinate reductase (COG0289; EC 1.17.1.8): LT090_RS07390 (WP_068545293.1, 266 aa)
  (1) (S)-2,3,4,5-tetrahydrodipicolinate + NAD(+) + H2O = (2S,4S)-4-hydroxy-2,3,4,5-tetrahydrodipicolinate + NADH + H(+). (2) (S)-2,3,4,5-tetrahydrodipicolinate + NADP(+) + H2O = (2S,4S)-4-hydroxy-2,3,4,5-tetrahydrodipicolinate + NADPH + H(+)
- DapD, Tetrahydrodipicolinate N-succinyltransferase (COG2171; EC 2.3.1.117): LT090_RS10365 (WP_068547098.1, 274 aa), LT090_RS11490 (WP_068547374.1, 212 aa)
  (S)-2,3,4,5-tetrahydrodipicolinate + succinyl-CoA + H2O = (S)-2-succinylamino-6-oxoheptanedioate + CoA
- AbgB, N-acetyldiaminopimelate deacetylase (COG1473; EC 3.5.1.47): LT090_RS15040 (WP_068544363.1, 440 aa)
  N-acetyl-(2S,6S)-2,6-diaminopimelate + H2O = (2S,6S)-2,6-diaminopimelate + acetate
- DapF, Diaminopimelate epimerase (COG0253; EC 5.1.1.7): LT090_RS14960 (WP_068544349.1, 276 aa)
  (2S,6S)-2,6-diaminopimelate = meso-2,6-diaminopimelate
- LysA, Diaminopimelate decarboxylase (COG0019; EC 4.1.1.20): LT090_RS14965 (WP_068544350.1, 415 aa)
  meso-2,6-diaminopimelate + H(+) = L-lysine + CO2
- ARO8, 2-aminoadipate aminotransferase (COG1167; EC 2.6.1.39): LT090_RS08845 (WP_068547681.1, 476 aa), LT090_RS15990 (WP_068547425.1, 606 aa)
  L-2-aminoadipate + 2-oxoglutarate = 2-oxoadipate + L-glutamate
- LysX, LysW-2-aminoadipate ligase (COG0189; EC 6.3.2.43): LT090_RS04705 (WP_068546771.1, 316 aa), LT090_RS07310 (WP_226996535.1, 296 aa), LT090_RS13135 (WP_068547833.1, 348 aa)
  [amino-group carrier protein]-C-terminal-L-glutamate + L-2-aminoadipate + ATP = [amino-group carrier protein]-C-terminal-N-(1,4-dicarboxybutan-1-yl)-L-glutamine + ADP + phosphate + H(+)
Not found in this genome: Lys2b (COG3320), Saccharopine reductase (COG1748)
